Response to Drought

Organism: Oryza glumaepatula
Source: Plant Reactome R-OGU-9623744

Inferred computationally, by protein orthology, from the curated rice pathway; names of forms and residue numbers follow that pathway's proteins.

Part of: Responses to stimuli: abiotic stimuli and stresses
Child pathways:
- HSFA7/ HSFA6B-regulatory network-induced by drought and ABA.
- Abscisic acid (ABA) mediated signaling

Members (sub-pathways included) (12): OGLUM01G41050, OGLUM02G10410, OGLUM02G28800, OGLUM03G11910, OGLUM03G26740, OGLUM03G34990, OGLUM04G22410, OGLUM04G22960, OGLUM05G25460, OGLUM05G29430, OGLUM09G06240, OGLUM12G18870